Glycolysis/gluconeogenesis in Scardovia inopinata F0304
Subsystem of AGORA2 Scardovia inopinata F0304, a genome-scale metabolic model of Scardovia inopinata F0304, version 2.01. It holds 21 reactions and 24 genes.

1. 6-phospho-beta-glucosidase, EC 3.2.1.86
   H2O + Salicin 6-phosphate -> 2-(Hydroxymethyl)phenol + D-Glucose 6-phosphate  (cytosol)
   MetaNetX MNXR68225

2. alpha-D-Glucose 6-phosphate ketol-isomerase, EC 5.3.1.9
   D-Glucose 6-phosphate <-> beta-D-glucose 6-phosphate  (cytosol)
   Genes: g.2728.peg.581
   MetaNetX MNXR69084

3. beta-D-Glucose 6-phosphate ketol-isomerase, EC 5.3.1.9
   beta-D-glucose 6-phosphate <-> D-Fructose 6-phosphate  (cytosol)
   Genes: g.2728.peg.581
   MetaNetX MNXR82946

4. Phosphofructokinase, EC 2.7.1.11
   ATP + D-Fructose 6-phosphate -> ADP + D-Fructose 1,6-bisphosphate + H+  (cytosol)
   MetaNetX MNXR102507

5. Fructose-Bisphosphate Aldolase, EC 4.1.2.13
   D-Fructose 1,6-bisphosphate <-> Dihydroxyacetone phosphate + Glyceraldehyde 3-phosphate  (cytosol)
   Genes: 641146.3.5_5.peg
   Rhea 14732; KEGG R01068; MetaNetX MNXR99459

6. Triose-Phosphate Isomerase, EC 5.3.1.1
   Dihydroxyacetone phosphate <-> Glyceraldehyde 3-phosphate  (cytosol)
   Genes: 641146.3.775_45.peg
   KEGG R01015; MetaNetX MNXR104918

7. Glyceraldehyde-3-Phosphate Dehydrogenase, EC 1.2.1.12, 1.2.1.59
   Glyceraldehyde 3-phosphate + NAD+ + phosphate <-> 3-Phospho-D-glyceroyl phosphate + H+ + NADH  (cytosol)
   Genes: 641146.3.976_11.peg
   Rhea 10303; KEGG R01061; MetaNetX MNXR100040

8. Phosphoglycerate Kinase, EC 2.7.2.3
   3-Phospho-D-glycerate + ATP <-> 3-Phospho-D-glyceroyl phosphate + ADP  (cytosol)
   Genes: 641146.3.774_30.peg
   Rhea 14804; KEGG R01512; MetaNetX MNXR102538

9. Glucose-6-Phosphate Isomerase, EC 5.3.1.9
   D-Glucose 6-phosphate <-> D-Fructose 6-phosphate  (cytosol)
   Genes: 641146.3.1126_27.peg
   MetaNetX MNXR102535

10. Phosphoglucomutase, EC 5.4.2.2, 5.4.2.5, 5.4.2.8
   D-Glucose 1-phosphate <-> D-Glucose 6-phosphate  (cytosol)
   Genes: g.2728.peg.449
   KEGG R08639; MetaNetX MNXR102548

11. alcohol dehydrogenase (ethanol), EC 1.1.1.1, 1.1.1.71
   Ethanol + NAD+ <-> Acetaldehyde + H+ + NADH  (cytosol)
   Genes: (g.2728.peg.516 or g.2728.peg.613 or g.2728.peg.392) or (g.2728.peg.516 or g.2728.peg.613 or g.2728.peg.392)
   Rhea 25293; KEGG R00754; MetaNetX MNXR95725

12. Enolase, EC 4.2.1.11
   D-Glycerate 2-phosphate <-> H2O + Phosphoenolpyruvate  (cytosol)
   Genes: 641146.3.621_3.peg
   Rhea 10167; KEGG R00658; MetaNetX MNXR97932

13. Pyruvate Kinase, EC 2.7.1.40
   ADP + H+ + Phosphoenolpyruvate -> ATP + Pyruvate  (cytosol)
   Genes: 641146.3.656_36.peg
   Rhea 18160; KEGG R00200; MetaNetX MNXR103371

14. L-Lactate Dehydrogenase, EC 1.1.1.27
   L-lactate + NAD+ <-> H+ + NADH + Pyruvate  (cytosol)
   Genes: (g.2728.peg.1390 or g.2728.peg.945) or (g.2728.peg.945 or g.2728.peg.1390)
   Rhea 23447; KEGG R00703; MetaNetX MNXR101040

15. fructose-1-phosphate kinase, EC 2.7.1.56
   ATP + D-Fructose 1-phosphate -> ADP + D-Fructose 1,6-bisphosphate + H+  (cytosol)
   Genes: g.2728.peg.245
   MetaNetX MNXR2301

16. glucose-1-phosphate adenylyltransferase, EC 2.7.7.27
   ATP + D-Glucose 1-phosphate + H+ -> ADP alpha-D-glucoside(2-) + Diphosphate  (cytosol)
   Genes: g.2728.peg.1282 and unknown gene
   MetaNetX MNXR33815

17. Polyphosphate glucokinase (EC 2.7.1.63)
   D-glucose + triphosphate(5-) -> D-Glucose 6-phosphate + H+ + Diphosphate  (cytosol)
   Genes: 641146.3.peg.596

18. Hexokinase (D-Glucose:ATP), EC 2.7.1.1, 2.7.1.2
   ATP + D-glucose -> ADP + D-Glucose 6-phosphate + H+  (cytosol)
   Genes: 641146.3.peg.885
   Rhea 17828; KEGG R00299; MetaNetX MNXR100612

19. pyruvate dehydrogenase (dihydrolipoamide dehydrogenase), EC 1.8.1.4
   dihydrolipoamide + NAD+ -> H+ + lipoamide + NADH  (cytosol)
   Genes: g.2728.peg.1360 or (g.2728.peg.27 or g.2728.peg.739)
   MetaNetX MNXR55548

20. Phosphofructokinase, EC 2.7.1.11
   ATP + D-Tagatose 6-phosphate -> ADP + H+ + D-Tagatose 1,6-biphosphate  (cytosol)
   Genes: g.2728.peg.246 or g.2728.peg.245
   MetaNetX MNXR4173

21. Phosphoglycerate Mutase, EC 5.4.2.1, 5.4.2.11, 5.4.2.12
   D-Glycerate 2-phosphate <-> 3-Phospho-D-glycerate  (cytosol)
   Genes: 641146.3.1451_33.peg or 641146.3.512_33.peg
   Rhea 15904; KEGG R01518; MetaNetX MNXR102547